Organism: Cannabis sativa Purple Kush
Source: Csativa_pkCyc enzyme list, placed on PMN pathways by enzyme name (computationally predicted pathway/genome database)

Reaction steps:
1. 2 H2O + UTP => 2 H+ + 2 phosphate + UMP (EC 3.6.1.5)
   no enzyme is linked to this step in the database
2. UMP + H2O => uridine + phosphate (EC 3.1.3.5)
   no enzyme is linked to this step in the database
3. 2 H2O + CTP => 2 H+ + 2 phosphate + CMP (EC 3.6.1.5)
   no enzyme is linked to this step in the database
4. CMP + H2O => cytidine + phosphate (EC 3.1.3.91, 3.1.3.5)
   enzyme: CMP phosphatase, encoded by PK23281.1
5. ATP + UTP + L-glutamine + H2O => 2 H+ + ADP + phosphate + CTP + L-glutamate (EC 6.3.4.2)
   enzyme: CTP synthetase, encoded by PK29268.1, PK25893.1, PK16897.1

Genes (4): PK23281.1, PK29268.1, PK25893.1, PK16897.1

This is the pathway UTP and CTP dephosphorylation I

Identifier: PWY-7185
Synonyms: pyrimidine nucleotides dephosphorylation
Pathway class: UTP and CTP Dephosphorylation
Linked pathways: UTP -> superpathway of pyrimidine ribonucleotides de novo biosynthesis
Evidence in the reference record: computational

Summary (from the reference record of this pathway):
General Background The de novo pathway of pyrimidine nucleotide synthesis produces only the uridine ribonucleotide UMP. All other ribo- and deoxyribonucleotides have to be derived from that nucleotide. Neither UMP nor UDP can be directly converted to CMP or CDP, respectively. The only uridine-based nucleotide that can be converted to a cytidine-based nucleotide is the triphosphate form UTP. Thus the conversion of uridine-based nucleotides to cytidine-based nucleotides involves the phosphorylation of the de novo-synthesized UMP to UTP and its conversion to CTP (see UTP and CTP de novo biosynthesis). Since the mono- and diphosphate forms are essential for protein and lipid glycosylation reactions (for example, in compounds such as CDP-glycerol and CMP-3-deoxy-β-D-manno-octulosonate), nucleotide triphosphates need to be dephosphorylated to the mono- and diphosphate forms. There are many enzymes that catalyze phosphorylation, dephosphorylation, and amination of pyrimidine nucleotides, and these enzymes are often restricted to specific taxonomic groups. Thus, several pathway variants exist in MetaCyc to describe these transformations. About This Pathway This pathway is predicted to occur only in eukaryotes and thermophilic bacteria and archaea, since one of its key enzymes, EC 3.6.1.15, nucleoside-triphosphatase, is not present in mesophilic bacteria (note that in this pathway display, the reactions of this enzyme are actually labeled as [EC 3.6.1.5]). This enzyme removes the terminal phosphate group from nucleoside triphosphates, generating the corresponding diphophates. Even though the enzymes EC 6.3.4.2, CTP synthase (glutamine hydrolysing), CTP synthase, and EC 3.1.3.5, 5′-nucleotidase, 5′-nucleotidase, have not been studied in plants at this time, they are predicted to function in them [PMID 16669783].
